PRPP biosynthesis

Organism: Anacardium occidentale
Source: CashewCyc enzyme list, placed on PMN pathways by enzyme name (computationally predicted pathway/genome database)

Reaction steps:
1. D-ribose 5-phosphate + ATP => H+ + 5-phospho-α-D-ribose 1-diphosphate + AMP (EC 2.7.6.1; PRPPSYN-RXN)
   enzyme: ribose-phosphate diphosphokinase, encoded by Anaoc.0010s0513, Anaoc.0765s0015, Anaoc.0002s0359, Anaoc.0002s1470, Anaoc.1282s0004, Anaoc.0002s1279, Anaoc.0686s0002, Anaoc.0006s1354

Genes (8): Anaoc.0010s0513, Anaoc.0765s0015, Anaoc.0002s0359, Anaoc.0002s1470, Anaoc.1282s0004, Anaoc.0002s1279, Anaoc.0686s0002, Anaoc.0006s1354

Identifier: PWY0-662
Synonyms: 5-phosphoribosyl 1-pyrophosphate biosynthesis
Pathway class: Sugar Phosphate Biosynthesis
Linked pathways: D-ribose 5-phosphate -> pentose phosphate pathway (non-oxidative branch) -> ribose phosphorylation
Evidence in the reference record: experimental

Summary (from the reference record of this pathway):
General background: Phosphoribosyl-α-1-diphosphate (PRPP) is the starting point for the de novo biosynthesis of purines (see DENOVOPURINE3-PWY, superpathway of purine nucleotides de novo biosynthesis I) and histidine biosynthesis and is the phosphoribosyl donor involved in the biosynthesis and salvage of pyrimidines (see UMP biosynthesis, pyrimidine salvage pathway) and tryptophan biosynthesis. Therefore PRPP synthases catalyzing PRPP are believed to be essential for all free living organisms [PMID 15820655]. PRPP may be synthesized from ribose 5-phosphate by PRPP synthase or, alternately, by the enzymes phosphopentomutase, ribose 1-phosphokinase (putative), and ribose 1,5-bisphosphokinase as shown in E. coli [PMID 12700258]. About the pathway: The PRPP synthases catalyzing the formation of PRPP from ribose 5-phosphate (RPP) can be divided into two classes. Class 1 comprises the 'classical' PRPP synthases requiring inorganic phosphate (Pi) for maximal activity. Class 2 is a recently discovered novel group of PRPP synthases which do not need Pi for activity, exhibit a low specificity for diphosphoryl donors and lack allosteric regulation [PMID 11278632] [PMID 11604537]. The genes encoding four isoforms of 5-phospho-D-ribosyl alpha-1-diphosphate synthase, i.e. PRPP synthases 1 to 4 have been identified in Arabidopsis thaliana and partially characterized. PRPP synthases 1 and 2 belong to the classic class I and reach maximal activity only when provided with Pi whereas PRPP synthases 3 and 4 were independent of Pi for activity [PMID 10082968]. The occurrence of those two classes of PRPP synthases in plants has been discussed as a functional redundancy that may support the PRPP formation over a wide range and more independent of intracellular Pi concentrations.
